A KEGG organism pathway
Organism: Asaia bogorensis (Prokaryotes > Bacteria > Alphaproteobacteria > Asaia)
The steps and any description are KEGG's general ones. This genome's genes are matched to them by orthology.

Reactions
  5-Fluoromuconolactone => 2-Maleylacetate. 5-Fluoromuconolactone + H2O <=> 2-Maleylacetate + Hydrofluoric acid (R08120, EC 3.1.1.45). Catalysed by carboxymethylenebutenolidase: Asbog_01688, Asbog_01784.
  4-Fluoromuconolactone => 2-Maleylacetate. 4-Fluoromuconolactone + H2O <=> 2-Maleylacetate + Hydrofluoric acid (R08121, EC 3.1.1.45). Catalysed by carboxymethylenebutenolidase: Asbog_01688, Asbog_01784.

The pathway described above: Fluorobenzoate degradation - Asaia bogorensis
KEGG pathway abg00364
Class: Metabolism > Xenobiotics biodegradation and metabolism
